Organism: Natronoarchaeum philippinense. Proteins placed by automatic annotation (unreviewed entries).

Other members. Genes: SAMN06269185_0842 (A0A285N7I5), SAMN06269185_0841 (A0A285NBP1)

Pathway: poly-(R)-3-hydroxybutanoate biosynthesis (biopolymer metabolism) in Natronoarchaeum philippinense.
